# Carbohydrate metabolism > starch metabolism > biosynthesis > starch synthase activities > scaffold protein of amylose biosynthesis

Organism: Arabidopsis thaliana
Source: MapMan bin assignment (MapMan store resource 532)

Genes assigned to this bin (1):
- AT5G39790 (PROTEIN TARGETING TO STARCH (PTST))

Identifier: 3.2.2.4.7
Parent bin: Carbohydrate metabolism > starch metabolism > biosynthesis > starch synthase activities
